Glycolysis in Tribonema minus

Class: Carbohydrate degradation. Proteins placed by automatic annotation (unreviewed entries).

Sub-pathway: D-glyceraldehyde 3-phosphate and glycerone phosphate from D-glucose
Step 2 of 4: glucose-6-phosphate isomerase (EC 5.3.1.9). Genes: pgi (JKP88DRAFT_351476, A0A836C893), pgi (JKP88DRAFT_270835, A0A836C9A9), pgi (JKP88DRAFT_313183, A0A836CFZ0)
  alpha-D-glucose 6-phosphate = beta-D-fructose 6-phosphate [RHEA:11816]
Step 3 of 4: diphosphate--fructose-6-phosphate 1-phosphotransferase (EC 2.7.1.90). Genes: JKP88DRAFT_172174 (A0A835YKH2), JKP88DRAFT_270472 (A0A835YX68)
  beta-D-fructose 6-phosphate + diphosphate = beta-D-fructose 1,6-bisphosphate + phosphate + H(+) [RHEA:13613]
Step 3 of 4: 6-phosphofructokinase (EC 2.7.1.11). Genes: JKP88DRAFT_260112 (A0A835ZA90), JKP88DRAFT_271300 (A0A835ZIU1), JKP88DRAFT_271081 (A0A836C7Q7)
  beta-D-fructose 6-phosphate + ATP = beta-D-fructose 1,6-bisphosphate + ADP + H(+) [RHEA:16109]
Step 4 of 4: fructose-bisphosphate aldolase (EC 4.1.2.13). Genes: JKP88DRAFT_203390 (A0A835YJL7), JKP88DRAFT_222790 (A0A835YT68), JKP88DRAFT_270794 (A0A835YUV2), JKP88DRAFT_257699 (A0A836CDL1), JKP88DRAFT_179995 (A0A836CGN1)
  beta-D-fructose 1,6-bisphosphate = D-glyceraldehyde 3-phosphate + dihydroxyacetone phosphate [RHEA:14729]

Sub-pathway: D-glyceraldehyde 3-phosphate from glycerone phosphate
Step 1 of 1: triose-phosphate isomerase (EC 5.3.1.1). Genes: JKP88DRAFT_190494 (A0A835YH06), JKP88DRAFT_64619 (A0A835YXR2), JKP88DRAFT_184062 (A0A835ZJI0)
  D-glyceraldehyde 3-phosphate = dihydroxyacetone phosphate [RHEA:18585]

Sub-pathway: pyruvate from D-glyceraldehyde 3-phosphate
Step 1 of 5: glyceraldehyde-3-phosphate dehydrogenase (phosphorylating) (EC 1.2.1.12); glyceraldehyde-3-phosphate dehydrogenase (NAD(P)(+)) (phosphorylating) (EC 1.2.1.59). Genes: JKP88DRAFT_227408 (A0A835YLN9), JKP88DRAFT_205777 (A0A835ZBB7)
  D-glyceraldehyde 3-phosphate + phosphate + NAD(+) = (2R)-3-phospho-glyceroyl phosphate + NADH + H(+) [RHEA:10300]
Step 1 of 5: glyceraldehyde-3-phosphate dehydrogenase (phosphorylating) (EC 1.2.1.12); glyceraldehyde-3-phosphate dehydrogenase (NAD(P)(+)) (phosphorylating) (EC 1.2.1.59). Genes: JKP88DRAFT_199230 (A0A835YYT8), JKP88DRAFT_157047 (A0A835Z637)
  D-glyceraldehyde 3-phosphate + phosphate + NAD(+) = (2R)-3-phospho-glyceroyl phosphate + NADH + H(+) [RHEA:10300]
  D-glyceraldehyde 3-phosphate + phosphate + NADP(+) = (2R)-3-phospho-glyceroyl phosphate + NADPH + H(+) [RHEA:10296]
Step 2 of 5: phosphoglycerate kinase (EC 2.7.2.3). Genes: JKP88DRAFT_280350 (A0A835YTR9), JKP88DRAFT_38582 (A0A835Z2Y0), JKP88DRAFT_269292 (A0A836CNP0), JKP88DRAFT_3040 (A0A836CP82)
  (2R)-3-phosphoglycerate + ATP = (2R)-3-phospho-glyceroyl phosphate + ADP [RHEA:14801]
Step 5 of 5: pyruvate kinase (EC 2.7.1.40). Genes: JKP88DRAFT_270484 (A0A836CA73), JKP88DRAFT_232970 (A0A836CKC5)
  pyruvate + ATP = phosphoenolpyruvate + ADP + H(+) [RHEA:18157]

Not placed at a step:
Other members. Genes: JKP88DRAFT_190773 (A0A835YI39), JKP88DRAFT_202984 (A0A835YKL7), JKP88DRAFT_258729 (A0A835YV15), JKP88DRAFT_271569 (A0A835Z9Q8), JKP88DRAFT_197632 (A0A835Z9U9), JKP88DRAFT_324095 (A0A836CDW2)
